Riboflavin biosynthesis in Thermanaerosceptrum fracticalcis

Class: Cofactor biosynthesis. Proteins placed by automatic annotation (unreviewed entries).

Sub-pathway: 2-hydroxy-3-oxobutyl phosphate from D-ribulose 5-phosphate
Step 1 of 1: 3,4-dihydroxy-2-butanone-4-phosphate synthase (EC 4.1.99.12); GTP cyclohydrolase II (EC 3.5.4.25). Genes: ribBA (BR63_14220, A0A7G6E8P0)
  D-ribulose 5-phosphate = (2S)-2-hydroxy-3-oxobutyl phosphate + formate + H(+) [RHEA:18457]
  GTP + 4 H2O = 2,5-diamino-6-hydroxy-4-(5-phosphoribosylamino)-pyrimidine + formate + 2 phosphate + 3 H(+) [RHEA:23704]

Sub-pathway: 5-amino-6-(D-ribitylamino)uracil from GTP
Step 2 of 4: diaminohydroxyphosphoribosylaminopyrimidine deaminase (EC 3.5.4.26); 5-amino-6-(5-phosphoribosylamino)uracil reductase (EC 1.1.1.193). Genes: ribD (BR63_14210, A0A7G6E5I8)
  2,5-diamino-6-hydroxy-4-(5-phosphoribosylamino)-pyrimidine + H2O + H(+) = 5-amino-6-(5-phospho-D-ribosylamino)uracil + NH4(+) [RHEA:21868]
  5-amino-6-(5-phospho-D-ribitylamino)uracil + NADP(+) = 5-amino-6-(5-phospho-D-ribosylamino)uracil + NADPH + H(+) [RHEA:17845]

Sub-pathway: riboflavin from 2-hydroxy-3-oxobutyl phosphate and 5-amino-6-(D-ribitylamino)uracil
Step 1 of 2: 6,7-dimethyl-8-ribityllumazine synthase (EC 2.5.1.78). Genes: ribH (BR63_14225, A0A7G6E5J0)
  (2S)-2-hydroxy-3-oxobutyl phosphate + 5-amino-6-(D-ribitylamino)uracil = 6,7-dimethyl-8-(1-D-ribityl)lumazine + phosphate + 2 H2O + H(+) [RHEA:26152]
